# Viral life cycle - HIV-1 - Syngnathus scovelli (Gulf pipefish)
KEGG pathway sscv03250
Organism: Syngnathus scovelli (Gulf pipefish) (Eukaryotes > Animals > Fishes > other Teleostei)
Projected from a reference pathway through KEGG orthologs, so not all of it need apply to this organism.
Class: Genetic Information Processing > Information processing in viruses

Interactions and regulation (reference wiring, genes placed by orthology)
* hgs binds tsg101a.
* ppiab/125993746 [PPIA] binds tnpo3.
* tnpo3 binds cpsf6/125967211 [CPSF6_7].
* cpsf6/125967211 [CPSF6_7] binds tnpo3.
* tnpo3 binds ppiab/125993746 [PPIA].
* ran binds xpo1b.
* aff4 binds cdk9, ccnt2a/ccnt1/125988648 [CCNT], ell group (ell, ell2, 125967523 [ELL], 125970676 [ELL], 125981005 [ELL]) and mllt1a/mllt3.
* cdk9 phosphorylates nelfa group (nelfa, nelfb, nelfcd, nelfe) and supt4h1/supt5h.

Genes
* furina (125967598): furin (paired basic amino acid cleaving enzyme) a [K01349; EC 3.4.21.75]
* furinb (125970349): furin (paired basic amino acid cleaving enzyme) b [K01349; EC 3.4.21.75]
* cdk9 (125979833): cyclin-dependent kinase 9 [K02211; EC 2.7.11.22, 2.7.11.23]
* ppiab (125979422): peptidylprolyl isomerase Ab (cyclophilin A) [K03767; EC 5.2.1.8]
* 125993746: peptidyl-prolyl cis-trans isomerase-like [K03767; EC 5.2.1.8]
* 125975280: C-C chemokine receptor type 1-like [K04180]
* cxcr4b (125973186): C-X-C chemokine receptor type 4b [K04189]
* crebbpa (125969243): CREB-binding protein isoform X1 [K04498; EC 2.3.1.48]
* crebbpb (125983465): CREB binding protein b [K04498; EC 2.3.1.48]
* ep300b (125984082): histone acetyltransferase p300 isoform X1 [K04498; EC 2.3.1.48]
* 125991239: histone acetyltransferase p300-like isoform X1 [K04498; EC 2.3.1.48]
* kat2a (125983313): histone acetyltransferase KAT2A [K06062; EC 2.3.1.48]
* kat2b (125986894): histone acetyltransferase KAT2B isoform X1 [K06062; EC 2.3.1.48]
* ran (125986211): GTP-binding nuclear protein Ran [K07936]
* pin1 (125968719): peptidyl-prolyl cis-trans isomerase NIMA-interacting 1 [K09578; EC 5.2.1.8]
* map1aa (125967063): microtubule-associated protein 1A [K10429]
* map1sa (125974961): electromotor neuron-associated protein 1 [K10429]
* map1b (125979761): microtubule-associated protein 1B isoform X1 [K10429]
* 125980965: microtubule-associated protein 1S [K10429]
* 125979888: SWI/SNF-related matrix-associated actin-dependent regulator of chromatin subfamily B member 1 [K11648]
* 125994127: SWI/SNF-related matrix-associated actin-dependent regulator of chromatin subfamily B member 1 [K11648]
* ranbp2 (125973647): E3 SUMO-protein ligase RanBP2 isoform X1 [K12172; EC 2.3.2.-]
* hgs (125984052): hepatocyte growth factor-regulated tyrosine kinase substrate [K12182]
* tsg101a (125970647): tumor susceptibility 101a [K12183]
* 125977557: charged multivesicular body protein 4b [K12194]
* 125988367: charged multivesicular body protein 4b [K12194]
* chmp6b (125991126): charged multivesicular body protein 6 [K12195]
* vps4a (125970557): vacuolar protein-sorting-associated protein 4 [K12196]
* vps4b (125984490): vacuolar protein sorting-associated protein 4B isoform X1 [K12196]
* pdcd6ip (125986524): programmed cell death 6-interacting protein isoform X1 [K12200]
* xpo1b (125978459): exportin-1 [K14290]
* nup153 (125987010): nuclear pore complex protein Nup153 [K14296]
* 125967211: cleavage and polyadenylation specificity factor subunit 6/7 [K14398]
* cpsf6 (125992470): cleavage and polyadenylation specificity factor subunit 6/7 [K14398]
* supt4h1 (125982433): transcription elongation factor SPT4 isoform X1 [K15171]
* supt5h (125972341): transcription elongation factor SPT5 [K15172]
* nelfa (125990154): negative elongation factor A [K15179]
* nelfb (125994754): negative elongation factor B isoform X1 [K15180]
* nelfcd (125976821): negative elongation factor C\/D [K15181]
* nelfe (125987525): negative elongation factor E [K15182]
* 125967523: RNA polymerase II elongation factor ELL2 [K15183]
* 125970676: RNA polymerase II elongation factor ELL isoform X1 [K15183]
* ell (125974571): RNA polymerase II elongation factor ELL [K15183]
* ell2 (125977669): RNA polymerase II elongation factor ELL2 [K15183]
* 125981005: RNA polymerase II elongation factor ELL isoform X1 [K15183]
* aff4 (125982213): AF4\/FMR2 family member 4 isoform X1 [K15185]
* mllt1a (125968927): protein ENL isoform X1 [K15187]
* mllt3 (125988297): protein AF-9 [K15187]
* ccnt2a (125974042): cyclin-T2a [K15188]
* 125988648: cyclin-T2 [K15188]
* ccnt1 (125989418): cyclin-T1 isoform X2 [K15188]
* tnpo3 (125992453): transportin-3 [K15436]
* bicd1a (125970505): protein bicaudal D [K18739]
* bicd2b (125977071): protein bicaudal D [K18739]
* zgc:162200 (125987992): protein bicaudal D [K18739]
* 125988103: protein bicaudal D [K18739]
* 125992025: protein bicaudal D [K18739]
* samhd1a (125988778): deoxynucleoside triphosphate triphosphohydrolase SAMHD1 isoform X1 [K22544; EC 3.1.5.-]
* psip1a (125969036): PC4 and SFRS1 interacting protein 1a isoform X1 [K25057]
* serinc5 (125994506): serine incorporator 5 [K25655]
* serinc3 (125976975): serine incorporator 3 [K25661]
* fez1 (125982036): fasciculation and elongation protein zeta-1 [K25663]
* mdfic (125992134): MyoD family inhibitor domain-containing protein [K27688]
